Fluorobenzoate degradation in Mycobacterium ulcerans (strain Agy99)
Subsystem of Path2Models BMID000000141880, a genome-scale metabolic model of Mycobacterium ulcerans (strain Agy99). It holds 2 reactions and 1 gene.
The model assigns no subsystems; reactions are grouped by the KEGG pathway of their KEGG reaction, so a group may be only a fragment of its pathway. Arrows are two-way because the pipeline did not curate directions.

- H2O + 4-Fluoromuconolactone <=> 2 H(+) + maleylacetate + fluoride in the intracellular. 4-fluoromuconolactone lactonohydrolase (EC 3.1.1.45), encoded by MUL_2272. KEGG R08121.
- H2O + 5-Fluoromuconolactone <=> 2 H(+) + maleylacetate + fluoride in the intracellular. 5-fluoromuconolactone lactonohydrolase (EC 3.1.1.45), encoded by MUL_2272. KEGG R08120.